# Oxidative phosphorylation - Nanobdella aerobiophila
KEGG pathway naer00190
Organism: Nanobdella aerobiophila (Prokaryotes > Archaea > Nanobdellota > Nanobdella)
The steps and any description are KEGG's general ones. This genome's genes are matched to them by orthology.
Only part of this genome's gene assignments is listed here.
Class: Metabolism > Energy metabolism

[Genes]
  MJ1_0487: inorganic pyrophosphatase [K01507; EC 3.6.1.1]
  MJ1_0248: copper-exporting P-type ATPase B [K01535; EC 7.1.2.1]
